A KEGG organism pathway
Organism: Fusobacterium varium (Prokaryotes > Bacteria > Fusobacteriota > Fusobacterium)
Projected from a reference pathway through KEGG orthologs, so not all of it need apply to this organism.

Reaction sequence 1:
Step 1: L-Aspartate => 4-Phospho-L-aspartate. ATP + L-Aspartate <=> ADP + 4-Phospho-L-aspartate (R00480, EC 2.7.2.4). Catalysed by aspartate kinase: yclM (FV113G1_16240), lysC (FV113G1_08700).
Step 2: 4-Phospho-L-aspartate => L-Aspartate 4-semialdehyde. L-Aspartate 4-semialdehyde + Orthophosphate + NADP+ <=> 4-Phospho-L-aspartate + NADPH + H+ (R02291, EC 1.2.1.11). Catalysed by aspartate-semialdehyde dehydrogenase: asd (FV113G1_16250).
Step 3: L-Aspartate 4-semialdehyde <=> L-Homoserine. L-Homoserine + NAD+ <=> L-Aspartate 4-semialdehyde + NADH + H+ (R01773, EC 1.1.1.3). Catalysed by homoserine dehydrogenase: hom (FV113G1_16230). Alternatively: L-Homoserine + NADP+ <=> L-Aspartate 4-semialdehyde + NADPH + H+ (R01775, EC 1.1.1.3). Catalysed by homoserine dehydrogenase: hom.
Step 4: L-Homoserine => O-Phospho-L-homoserine. ATP + L-Homoserine <=> ADP + O-Phospho-L-homoserine (R01771, EC 2.7.1.39). Catalysed by homoserine kinase: thrB (FV113G1_16210); homoserine kinase type II: thrB (FV113G1_14670).
Step 5: O-Phospho-L-homoserine => L-Threonine. O-Phospho-L-homoserine + H2O <=> L-Threonine + Orthophosphate (R01466, EC 4.2.3.1). Catalysed by threonine synthase: thrC (FV113G1_16220).

Further reactions:
- Glycine <=> L-Serine. 5,10-Methylenetetrahydrofolate + Glycine + H2O <=> Tetrahydrofolate + L-Serine (R00945, EC 2.1.2.1). Catalysed by glycine hydroxymethyltransferase: glyA (FV113G1_26480).
- L-Serine => Pyruvate. L-Serine <=> Pyruvate + Ammonia (R00220, EC 4.3.1.17, 4.3.1.19). Catalysed by L-serine dehydratase: FV113G1_11680, FV113G1_00120, FV113G1_00810; threonine dehydratase: FV113G1_12600, FV113G1_18320, ilvA (FV113G1_02370).
- 3-Phospho-D-glycerate <=> 3-Phosphonooxypyruvate. 3-Phospho-D-glycerate + NAD+ <=> 3-Phosphonooxypyruvate + NADH + H+ (R01513, EC 1.1.1.95). Catalysed by D-3-phosphoglycerate dehydrogenase / 2-oxoglutarate reductase: FV113G1_28190.
- L-Cystathionine <=> L-Cysteine. L-Cystathionine + H2O <=> L-Cysteine + Ammonia + 2-Oxobutanoate (R01001, EC 4.4.1.1). Catalysed by cystathionine gamma-lyase / homocysteine desulfhydrase: FV113G1_02250.
- L-Threonine <=> Glycine. L-Threonine <=> Glycine + Acetaldehyde (R00751, EC 4.1.2.48). Catalysed by threonine aldolase: FV113G1_06200.
- Glycine <=> L-Allothreonine. L-Allothreonine <=> Glycine + Acetaldehyde (R06171, EC 4.1.2.48). Catalysed by threonine aldolase: FV113G1_06200.
- L-Allothreonine => L-2-Amino-3-oxobutanoic acid. L-Allothreonine + NADP+ <=> L-2-Amino-3-oxobutanoic acid + NADPH + H+ (R10851, EC 1.1.1.381). Catalysed by 3-hydroxy acid dehydrogenase / malonic semialdehyde reductase: FV113G1_18670.
- L-Threonine => 2-Oxobutanoate. L-Threonine <=> 2-Oxobutanoate + Ammonia (R00996, EC 4.3.1.19). Catalysed by threonine dehydratase: FV113G1_12600, FV113G1_18320, ilvA.
- L-Serine <=> D-Serine (R00589, EC 5.1.1.10). Catalysed by amino-acid racemase: FV113G1_33500.
- D-Serine <=> Pyruvate. D-Serine <=> Pyruvate + Ammonia (R00221, EC 4.3.1.18). Catalysed by D-serine dehydratase: dsdA (FV113G1_12790).
- L-Serine => Phosphatidylserine. CDP-diacylglycerol + L-Serine <=> CMP + Phosphatidylserine (R01800, EC 2.7.8.8). Catalysed by CDP-diacylglycerol---serine O-phosphatidyltransferase: FV113G1_08090.
- D-Glycerate <=> Hydroxypyruvate. D-Glycerate + NAD+ <=> Hydroxypyruvate + NADH + H+ (R01388, EC 1.1.1.29). Catalysed by glycerate dehydrogenase: hprA (FV113G1_27760).
- D-Glycerate => 2-Phospho-D-glycerate. D-Glycerate + ATP <=> 2-Phospho-D-glycerate + ADP (R08572, EC 2.7.1.165). Catalysed by glycerate 2-kinase: FV113G1_05560.
- 2-Phospho-D-glycerate <=> 3-Phospho-D-glycerate (R01518, EC 5.4.2.12). Catalysed by 2,3-bisphosphoglycerate-independent phosphoglycerate mutase: gpmI (FV113G1_30420); 2,3-bisphosphoglycerate-independent phosphoglycerate mutase: FV113G1_31150.

This pathway is Glycine, serine and threonine metabolism - Fusobacterium varium.
KEGG pathway fva00260
Class: Metabolism > Amino acid metabolism

Modules complete in this genome:
- Threonine biosynthesis, aspartate => homoserine => threonine (M00018)
